Siroheme biosynthesis in Rahnella aquatilis CIP 78.65 = ATCC 33071

Class: Porphyrin-containing compound metabolism. Proteins placed by automatic annotation (unreviewed entries).

Sub-pathway: precorrin-2 from uroporphyrinogen III
Step 1 of 1: uroporphyrinogen-III C-methyltransferase (EC 2.1.1.107); precorrin-2 dehydrogenase (EC 1.3.1.76); sirohydrochlorin ferrochelatase (EC 4.99.1.4). Genes: cysG (Rahaq2_0691, H2IV88)
  uroporphyrinogen III + 2 S-adenosyl-L-methionine = precorrin-2 + 2 S-adenosyl-L-homocysteine + H(+) [RHEA:32459]
  precorrin-2 + NAD(+) = sirohydrochlorin + NADH + 2 H(+) [RHEA:15613]
  siroheme + 2 H(+) = sirohydrochlorin + Fe(2+) [RHEA:24360]
Step 1 of 1: uroporphyrinogen-III C-methyltransferase (EC 2.1.1.107); sirohydrochlorin ferrochelatase (EC 4.99.1.4); precorrin-2 dehydrogenase (EC 1.3.1.76). Genes: cysG (Rahaq2_0294, H2IQI0)
  uroporphyrinogen III + 2 S-adenosyl-L-methionine = precorrin-2 + 2 S-adenosyl-L-homocysteine + H(+) [RHEA:32459]
  siroheme + 2 H(+) = sirohydrochlorin + Fe(2+) [RHEA:24360]
  precorrin-2 + NAD(+) = sirohydrochlorin + NADH + 2 H(+) [RHEA:15613]

Not placed at a step:
Other members. Genes: Rahaq2_2236 (H2IZA5)
